A KEGG organism pathway
Organism: Nitrosopumilus piranensis (Prokaryotes > Archaea > Nitrososphaerota > Nitrosopumilus)
Projected from a reference pathway through KEGG orthologs, so not all of it need apply to this organism.
Only part of this genome's gene assignments is listed here.

## Reaction sequence 1 (genes listed for only part of it)
Step 1: Tetrahydrofolate <=> 5,10-Methylenetetrahydrofolate. 5,10-Methylenetetrahydrofolate + Glycine + H2O <=> Tetrahydrofolate + L-Serine (R00945, EC 2.1.2.1). Catalysed by glycine hydroxymethyltransferase: glyA (NPIRD3C_0249).
Step 2: 5,10-Methylenetetrahydrofolate <=> 5,10-Methenyltetrahydrofolate. 5,10-Methylenetetrahydrofolate + NADP+ <=> 5,10-Methenyltetrahydrofolate + NADPH (R01220, EC 1.5.1.5). Catalysed by methylenetetrahydrofolate dehydrogenase (NADP+) / methenyltetrahydrofolate cyclohydrolase: folD (NPIRD3C_0971).
Step 3: 5,10-Methenyltetrahydrofolate <=> 10-Formyltetrahydrofolate. 5,10-Methenyltetrahydrofolate + H2O <=> 10-Formyltetrahydrofolate + H+ (R01655, EC 3.5.4.9). Catalysed by methylenetetrahydrofolate dehydrogenase (NADP+) / methenyltetrahydrofolate cyclohydrolase: folD.
Step 4: 10-Formyltetrahydrofolate <=> Tetrahydrofolate. Reaction R00943.

## Reaction sequence 2 (genes listed for only part of it)
Step 1: L-Methionine => S-Adenosyl-L-methionine. Orthophosphate + Diphosphate + S-Adenosyl-L-methionine <=> ATP + L-Methionine + H2O (R00177, EC 2.5.1.6). Catalysed by S-adenosylmethionine synthetase: metK (NPIRD3C_0137).
Step 2: S-Adenosyl-L-methionine => S-Adenosyl-L-homocysteine. S-Adenosyl-L-methionine + DNA cytosine <=> S-Adenosyl-L-homocysteine + 5-Methylcytosine in DNA (R04858, EC 2.1.1.37). Catalysed by DNA (cytosine-5)-methyltransferase 1: dsaVM (NPIRD3C_1832).
Step 3: S-Adenosyl-L-homocysteine => L-Homocysteine. S-Adenosyl-L-homocysteine + H2O <=> Adenosine + L-Homocysteine (R00192, EC 3.13.2.1). Catalysed by adenosylhomocysteinase: ahcY (NPIRD3C_1200).
Step 4: L-Serine + L-Homocysteine => L-Cystathionine. Reaction R01290.

## Further reactions
5-Methyltetrahydrofolate <=> Tetrahydrofolate. 5-Methyltetrahydrofolate + L-Homocysteine <=> Tetrahydrofolate + L-Methionine (R00946, EC 2.1.1.13). Catalysed by 5-methyltetrahydrofolate--homocysteine methyltransferase: metH (NPIRD3C_0845), metH (NPIRD3C_0846).
Folinic acid => 5,10-Methenyltetrahydrofolate. ATP + Folinic acid + H+ <=> ADP + Orthophosphate + 5,10-Methenyltetrahydrofolate (R02301, EC 6.3.3.2). Catalysed by 5-formyltetrahydrofolate cyclo-ligase: NPIRD3C_0970.
5,10-Methenyltetrahydrofolate => Tetrahydrofolate. 5'-Phosphoribosylglycinamide + 5,10-Methenyltetrahydrofolate + H2O <=> 5'-Phosphoribosyl-N-formylglycinamide + Tetrahydrofolate (R04326, EC 2.1.2.2). Catalysed by phosphoribosylglycinamide formyltransferase 1: NPIRD3C_0974.
10-Formyltetrahydrofolate => Tetrahydrofolate. 10-Formyltetrahydrofolate + H2O <=> Formate + Tetrahydrofolate (R00944, EC 3.5.1.10). Catalysed by formyltetrahydrofolate deformylase: NPIRD3C_0614.
10-Formyltetrahydrofolate <=> Tetrahydrofolate. 10-Formyltetrahydrofolate + 5'-Phosphoribosylglycinamide <=> Tetrahydrofolate + 5'-Phosphoribosyl-N-formylglycinamide (R04325, EC 2.1.2.2). Catalysed by phosphoribosylglycinamide formyltransferase 1: NPIRD3C_0974.

Name of this pathway: One carbon pool by folate - Nitrosopumilus piranensis
KEGG pathway nid00670
Class: Metabolism > Metabolism of cofactors and vitamins
